Phosphatidylglycerol biosynthesis in Drosophila ananassae

Class: Phospholipid metabolism. Proteins placed by automatic annotation (unreviewed entries).

Sub-pathway: phosphatidylglycerol from CDP-diacylglycerol
Step 1 of 2: CDP-diacylglycerol--glycerol-3-phosphate 1-phosphatidyltransferase (EC 2.7.8.5). Genes: Dana\GF17865 (GF17865, B3M1U7)
  a CDP-1,2-diacyl-sn-glycerol + sn-glycerol 3-phosphate = a 1,2-diacyl-sn-glycero-3-phospho-(1'-sn-glycero-3'-phosphate) + CMP + H(+) [RHEA:12593]
